alpha-Linolenic acid metabolism - Natronorubrum bangense
KEGG pathway nbg00592
Organism: Natronorubrum bangense (Prokaryotes > Archaea > Methanobacteriota > Natronorubrum)
The steps and any description are KEGG's general ones. This genome's genes are matched to them by orthology.
Class: Metabolism > Lipid metabolism

Reactions
* 3-Oxo-OPC8-CoA => OPC6-CoA. OPC6-CoA + Acetyl-CoA <=> CoA + 3-Oxo-OPC8-CoA (R07891, EC 2.3.1.16). Catalysed by acetyl-CoA acyltransferase: DV706_08095, DV706_16480, DV706_00790.
* 3-Oxo-OPC6-CoA => OPC4-CoA. OPC4-CoA + Acetyl-CoA <=> CoA + 3-Oxo-OPC6-CoA (R07895, EC 2.3.1.16). Catalysed by acetyl-CoA acyltransferase: DV706_08095, DV706_16480, DV706_00790.
* 3-Oxo-OPC4-CoA => (+)-7-Isojasmonic acid CoA. (+)-7-Isojasmonic acid CoA + Acetyl-CoA <=> CoA + 3-Oxo-OPC4-CoA (R07899, EC 2.3.1.16). Catalysed by acetyl-CoA acyltransferase: DV706_08095, DV706_16480, DV706_00790.
